Lysine metabolism in Campylobacter subantarcticus LMG 24377
Subsystem of AGORA2 Campylobacter subantarcticus LMG 24377, a genome-scale metabolic model of Campylobacter subantarcticus LMG 24377, version 2.01. It holds 9 reactions and 7 genes.

- L-Aspartate 4-semialdehyde + Pyruvate → 2,3-Dihydrodipicolinate + 2 H2O + H+ in the cytosol. dihydrodipicolinate synthase (EC 4.3.3.7), encoded by CSUB8523_RS03780. MetaNetX MNXR1557.
- 2,3-Dihydrodipicolinate + H+ + NADPH → NADP+ + 2,3,4,5-Tetrahydrodipicolinate in the cytosol. dihydrodipicolinate reductase (NADPH) (EC 1.3.1.26), encoded by CSUB8523_RS08505. MetaNetX MNXR1556.
- H2O + Succinyl-CoA + 2,3,4,5-Tetrahydrodipicolinate → CoA + N-Succinyl-2-L-amino-6-oxoheptanedioate in the cytosol. tetrahydrodipicolinate succinylase (EC 2.3.1.117), encoded by CSUB8523_RS01255. MetaNetX MNXR5036.
- 2-Oxoglutarate + N-Succinyl-LL-2,6-diaminoheptanedioate ⇌ L-glutamate + N-Succinyl-2-L-amino-6-oxoheptanedioate in the cytosol. succinyldiaminopimelate transaminase (EC 2.6.1.17), no gene assigned. MetaNetX MNXR32377.
- L-2-Amino-6-oxopimelate → H2O + H+ + 2,3,4,5-Tetrahydrodipicolinate in the cytosol. L-2-Amino-6-oxopimelate conversion to 2,3,4,5-Tetrahydrodipicolinate (spontaneous), no gene assigned. MetaNetX MNXR15641.
- H2O + N-Succinyl-LL-2,6-diaminoheptanedioate → LL-2,6-Diaminoheptanedioate + Succinate in the cytosol. succinyl-diaminopimelate desuccinylase (EC 3.5.1.18), encoded by CSUB8523_RS07140. MetaNetX MNXR4792.
- LL-2,6-Diaminoheptanedioate ⇌ meso-2,6-Diaminoheptanedioate in the cytosol. diaminopimelate epimerase (EC 5.1.1.7), encoded by CSUB8523_RS00290. MetaNetX MNXR1432.
- meso-2,6-Diaminoheptanedioate + H+ → CO2 + L-lysine in the cytosol. diaminopimelate decarboxylase (EC 4.1.1.20), encoded by CSUB8523_RS08225. MetaNetX MNXR1430.
- H+ + L-lysine → 1,5-Diaminopentane + CO2 in the cytosol. lysine decarboxylase (EC 4.1.1.18), encoded by CSUB8523_RS04415. MetaNetX MNXR3346.